One subsystem of 38626 (GEMsforTrophicLevels), a genome-scale metabolic model of Phascolarctos cinereus: 545 reactions and 40 genes (part 1 of 3).

1. glucuronidation of 1-hydroxy ibuprofen, EC 2.4.1.17
   UDP-glucuronate + 1-hydroxy S-ibuprofen => UDP + 1-hydroxy S-ibuprofen-glucuronide  (endoplasmic reticulum)
   Genes: LOC110198831
   Evidence: PMID 9515184

2. 1HIBUPGLUitr
   1-hydroxy S-ibuprofen-glucuronide [endoplasmic reticulum] <=> 1-hydroxy S-ibuprofen-glucuronide [cytosol]

3. release of 1-hydroxy S-ibuprofen-glucuronide into hepatic vein
   1-hydroxy S-ibuprofen-glucuronide [cytosol] <=> 1-hydroxy S-ibuprofen-glucuronide [extracellular]
   Evidence: PMID 9515184

4. uptake of 1-OH-midazolam-glucuronide into hepatocytes
   1'-OH-midazolam-glucuronide [extracellular] <=> 1'-OH-midazolam-glucuronide [cytosol]
   Evidence: PMID 17498391

5. 1HMDGLUCitr
   1'-OH-midazolam-glucuronide [endoplasmic reticulum] <=> 1'-OH-midazolam-glucuronide [cytosol]

6. beta oxidation of 3-S-hydroxy-pravastatin-CoA to tatranor-CoA derivative in hepatocytes, mitochondria, EC 1.3.99.-, 4.2.1.17, 1.1.1.211, 2.3.1.16
   2 CoA + 2 FAD + 2 H2O + 2 NAD+ + 3'-S-hydroxy-pravastatin-CoA => 2 acetyl-CoA + 2 FADH2 + 2 H+ + 2 NADH + O2 + 3'-S-hydroxy-pravastatin-tetranor-CoA  (mitochondria)
   Genes: ACADVL or HADHB or HADHA
   Evidence: PMID 1680649

7. 3HPVSTETCOAitm
   3'-S-hydroxy-pravastatin-tetranor-CoA [mitochondria] <=> 3'-S-hydroxy-pravastatin-tetranor-CoA [cytosol]

8. 3HPVSTETCOAitx
   3'-S-hydroxy-pravastatin-tetranor-CoA [peroxisome] <=> 3'-S-hydroxy-pravastatin-tetranor-CoA [cytosol]

9. 3HPVSTEThc
   H2O + 3'-S-hydroxy-pravastatin-tetranor-CoA => CoA + H+ + 3'-S-hydroxy-pravastatin-tetranor  (cytosol)

10. efflux of 3-S-hydroxy-pravastatin-tetranor into bile
   ATP [cytosol] + H2O [cytosol] + 3'-S-hydroxy-pravastatin-tetranor [cytosol] => ADP [cytosol] + H+ [cytosol] + Pi [cytosol] + 3'-S-hydroxy-pravastatin-tetranor [extracellular]
   Genes: ABCG2 or ABCB11 or ABCC2
   Evidence: PMID 16714062, 17177112

11. exit of 3-S-hydroxy-pravastatin-tetranor into hepatic vein
   3'-S-hydroxy-pravastatin-tetranor [cytosol] <=> 3'-S-hydroxy-pravastatin-tetranor [extracellular]
   Evidence: PMID 1680649, 11192473, 9804052, 16714062, 18563955

12. formation of 3-methoxy-acetaminophen in hepatocytes
   SAM + 3-hydroxy-acetaminophen => H+ + SAH + 3-methoxy-acetaminophen  (cytosol)
   Evidence: PMID 6705983, 3936286, 12418493

13. sulphation of 3-methoxy-acetaminophen in hepatocytes
   PAPS + SAH + 3-methoxy-acetaminophen => PAP + SAM + sulphate-conjugate-3-methoxy-acetaminophen  (cytosol)
   Evidence: PMID 1026559, 11215692

14. PAPitr
   PAP [endoplasmic reticulum] <=> PAP [cytosol]

15. efflux of sulphate-conjugate-3-methoxy-acetaminophen into hepatic vein
   ATP [cytosol] + H2O [cytosol] + sulphate-conjugate-3-methoxy-acetaminophen [cytosol] => ADP [cytosol] + H+ [cytosol] + Pi [cytosol] + sulphate-conjugate-3-methoxy-acetaminophen [extracellular]
   Evidence: PMID 1026559, 11215692

16. 3MEACMPitr
   3-methoxy-acetaminophen [cytosol] <=> 3-methoxy-acetaminophen [endoplasmic reticulum]

17. glucuronidation of 3-methoxy-acetaminophen in hepatocytes, EC 2.4.1.17
   SAH + UDP-glucuronate + 3-methoxy-acetaminophen => SAM + UDP + glucuronide-conjugate of 3-methoxy-acetaminophen  (endoplasmic reticulum)
   Genes: LOC110198831
   Evidence: PMID 1026559, 11215692

18. GLC3MEACPitr
   glucuronide-conjugate of 3-methoxy-acetaminophen [cytosol] <=> glucuronide-conjugate of 3-methoxy-acetaminophen [endoplasmic reticulum]

19. efflux of 3-OH-acetaminophen into hepatic vein
   ATP [cytosol] + H2O [cytosol] + 3-hydroxy-acetaminophen [cytosol] => ADP [cytosol] + H+ [cytosol] + Pi [cytosol] + 3-hydroxy-acetaminophen [extracellular]
   Evidence: PMID 1026559, 11215692

20. oxidation of 3-alpha-iso-pravastatin to 5,6-epoxy-3-alpha-iso-pravastatin in hepatocytes, EC 1.14.13.-
   H+ + NADPH + O2 + 3-alpha-iso-pravastatin => H2O + NADP+ + 5,6-epoxy-3-alpha-iso-pravastatin  (endoplasmic reticulum)
   Genes: ENSPCIG00000017371 or LOC110201914
   Evidence: PMID 9929499, 1680649, 9804052, 11192474

21. 56EPPVSitr
   5,6-epoxy-3-alpha-iso-pravastatin [endoplasmic reticulum] <=> 5,6-epoxy-3-alpha-iso-pravastatin [cytosol]

22. efflux of 5,6-epoxy-3-alpha-iso-pravastatin into bile
   ATP [cytosol] + H2O [cytosol] + 5,6-epoxy-3-alpha-iso-pravastatin [cytosol] => ADP [cytosol] + H+ [cytosol] + Pi [cytosol] + 5,6-epoxy-3-alpha-iso-pravastatin [extracellular]
   Genes: ABCG2 or ABCB11 or ABCC2
   Evidence: PMID 16714062, 17177112

23. exit of 5,6-epoxy-3-alpha-iso-pravastatin into hepatic vein
   5,6-epoxy-3-alpha-iso-pravastatin [cytosol] <=> 5,6-epoxy-3-alpha-iso-pravastatin [extracellular]
   Evidence: PMID 1680649, 11192473, 9804052, 16714062, 18563955

24. exit of 5-hydroxy-fluvastatin-glucuronide into hepatic vein for excretion in urine
   5-hydroxy-fluvastatin-glucuronide [cytosol] <=> 5-hydroxy-fluvastatin-glucuronide [extracellular]
   Evidence: PMID 8104114, 11368292

25. conversion of 6-beta-carboxy simvastatin lactone to acid form, EC 3.1.1.2
   H2O + 6'-beta-carboxy-simvastatin-lactone form => H+ + 6'-beta-carboxy-simvastatin-acid form  (cytosol)
   Genes: PON3
   Evidence: PMID 1976071, 9321523

26. efflux of 6-beta-carboxy-simvastatin-acid form into bile
   ATP [cytosol] + H2O [cytosol] + 6'-beta-carboxy-simvastatin-acid form [cytosol] => ADP [cytosol] + H+ [cytosol] + Pi [cytosol] + 6'-beta-carboxy-simvastatin-acid form [extracellular]
   Evidence: PMID 19482594, 16321621, 15497697

27. uptake of 6-beta-hydroxy-lovastatin by hepatocytes
   6'-beta-hydroxy-lovastatin lactone form [extracellular] <=> 6'-beta-hydroxy-lovastatin lactone form [cytosol]
   Evidence: PMID 16714062, 19785645

28. conversion of lactone form of 6-beta-hydroxy-lovastatin to acid form, EC 3.1.1.2
   H2O + 6'-beta-hydroxy-lovastatin lactone form => H+ + 6'-beta-hydroxy-lovastatin-acid form  (cytosol)
   Genes: PON3
   Evidence: PMID 7905377

29. acid catalyzed rearrangement of 6-beta-hydroxy-lovastatin-acid form
   6'-beta-hydroxy-lovastatin-acid form => 3'-hydroxy-iso-delta-4',5'-hydroxy acid form of lovastatin  (cytosol)
   Evidence: PMID 7905377

30. release of 3-hydroxy-iso-delta-4,5-hydroxy acid form of lovastatin into bile
   ATP [cytosol] + H2O [cytosol] + 3'-hydroxy-iso-delta-4',5'-hydroxy acid form of lovastatin [cytosol] => ADP [cytosol] + H+ [cytosol] + Pi [cytosol] + 3'-hydroxy-iso-delta-4',5'-hydroxy acid form of lovastatin [extracellular]
   Genes: ENSPCIG00000006732

31. 6HLVSTACIDitr
   6'-beta-hydroxy-lovastatin-acid form [endoplasmic reticulum] <=> 6'-beta-hydroxy-lovastatin-acid form [cytosol]

32. 6HLVSTitr
   6'-beta-hydroxy-lovastatin lactone form [endoplasmic reticulum] <=> 6'-beta-hydroxy-lovastatin lactone form [cytosol]

33. conversion of 6-beta-hydroxy-methyl simvastatin lactone to acid form, EC 3.1.1.2
   H2O + 6'-beta-hydroxy-methyl-simvastatin-lactone form => H+ + 6'-beta-hydroxy-methyl-simvastatin-acid form  (cytosol)
   Genes: PON3
   Evidence: PMID 1976071, 9321523

34. efflux of 6-beta-hydroxy-methyl-simvastatin-acid into bile
   ATP [cytosol] + H2O [cytosol] + 6'-beta-hydroxy-methyl-simvastatin-acid form [cytosol] => ADP [cytosol] + H+ [cytosol] + Pi [cytosol] + 6'-beta-hydroxy-methyl-simvastatin-acid form [extracellular]
   Evidence: PMID 19482594, 16321621, 15497697

35. uptake of 6-exomethylene-lovastatin by hepatocytes
   6'-exomethylene-lovastatin lactone form [extracellular] <=> 6'-exomethylene-lovastatin lactone form [cytosol]
   Evidence: PMID 16714062, 19785645

36. conversion of lactone form of 6-exomethylene-lovastatin to acid form, EC 3.1.1.2
   H2O + 6'-exomethylene-lovastatin lactone form => H+ + 6'-exomethylene-lovastatin-acid form  (cytosol)
   Genes: PON3
   Evidence: PMID 9929499, 15772423, 1929403

37. release of 6-exomethylene-lovastatin-acid form into bile
   ATP [cytosol] + H2O [cytosol] + 6'-exomethylene-lovastatin-acid form [cytosol] => ADP [cytosol] + H+ [cytosol] + Pi [cytosol] + 6'-exomethylene-lovastatin-acid form [extracellular]
   Genes: ENSPCIG00000006732

38. 6MELVACIDitr
   6'-exomethylene-lovastatin-acid form [endoplasmic reticulum] <=> 6'-exomethylene-lovastatin-acid form [cytosol]

39. 6MELVSTitr
   6'-exomethylene-lovastatin lactone form [endoplasmic reticulum] <=> 6'-exomethylene-lovastatin lactone form [cytosol]

40. exit of 6-hydroxy-fluvastatin-glucuronide into hepatic vein for excretion in urine
   6-hydroxy-fluvastatin-glucuronide [cytosol] <=> 6-hydroxy-fluvastatin-glucuronide [extracellular]
   Evidence: PMID 8104114, 11368292

41. efflux of 6-hydroxy-fluvastatin into bile for excretion into faeces
   ATP [cytosol] + H2O [cytosol] + 6-hydroxy-fluvastatin [cytosol] => ADP [cytosol] + H+ [cytosol] + Pi [cytosol] + 6-hydroxy-fluvastatin [extracellular]
   Evidence: PMID 16046661, 16026004, 11368292

42. glucuronidation of 7-beta-OH-gliclazide-glucuronide in hepatocytes
   UDP-glucuronate + 7-beta-OH-gliclazide => H+ + UDP + 7-beta-OH-gliclazide-glucuronide  (endoplasmic reticulum)
   Evidence: PMID 3984386

43. 7BHGLZGLCitr
   7-beta-OH-gliclazide-glucuronide [endoplasmic reticulum] <=> 7-beta-OH-gliclazide-glucuronide [cytosol]

44. excretion of 7-beta-OH-gliclazide-glucuronide into bile
   ATP [cytosol] + H2O [cytosol] + 7-beta-OH-gliclazide-glucuronide [cytosol] => ADP [cytosol] + H+ [cytosol] + Pi [cytosol] + 7-beta-OH-gliclazide-glucuronide [extracellular]
   Evidence: PMID 1794262

45. excretion of 7-beta-OH-gliclazide-glucuronide into hepatic vein
   7-beta-OH-gliclazide-glucuronide [cytosol] <=> 7-beta-OH-gliclazide-glucuronide [extracellular]
   Evidence: PMID 8825191

46. oxidation of 3-alpha-iso-pravastatin to 7-hydroxy-3-alpha-iso-pravastatin in hepatocytes, EC 1.14.13.-
   H+ + NADPH + O2 + 3-alpha-iso-pravastatin => H2O + NADP+ + 7-hydroxy-3-alpha-iso-pravastatin  (endoplasmic reticulum)
   Genes: ENSPCIG00000017371 or LOC110201914
   Evidence: PMID 9929499, 1680649, 9804052, 11192474

47. 7HPVSitr
   7-hydroxy-3-alpha-iso-pravastatin [endoplasmic reticulum] <=> 7-hydroxy-3-alpha-iso-pravastatin [cytosol]

48. efflux of 7-hydroxy-3-alpha-iso-pravastatin into bile
   ATP [cytosol] + H2O [cytosol] + 7-hydroxy-3-alpha-iso-pravastatin [cytosol] => ADP [cytosol] + H+ [cytosol] + Pi [cytosol] + 7-hydroxy-3-alpha-iso-pravastatin [extracellular]
   Genes: ABCG2 or ABCB11 or ABCC2
   Evidence: PMID 16714062, 17177112

49. exit of 7-hydroxy-3-alpha-iso-pravastatin into hepatic vein
   7-hydroxy-3-alpha-iso-pravastatin [cytosol] <=> 7-hydroxy-3-alpha-iso-pravastatin [extracellular]
   Evidence: PMID 1680649, 11192473, 9804052, 16714062, 18563955

50. uptake of allopurinol by the enterocytes
   H+ [extracellular] + allopurinol [extracellular] => H+ [cytosol] + allopurinol [cytosol]
   Genes: SLC28A3
   Evidence: PMID 17655371

51. oxidation of allopurinol to oxypurinol in hepatocytes, EC 1.17.3.2, 1.2.3.1
   H2O + O2 + allopurinol => H2O2 + oxypurinol  (cytosol)
   Genes: XDH or LOC110207271
   Evidence: PMID 17655371

52. conjugation of oxypurinol to oxypurinol-1-riboside
   oxypurinol + udp-ribose => H+ + UDP + oxypurinol-1-riboside  (cytosol)
   Evidence: PMID 17655371

53. release of oxypurinol-1-riboside into hepatic vein
   oxypurinol-1-riboside [cytosol] <=> oxypurinol-1-riboside [extracellular]
   Evidence: PMID 17655371

54. conjugation of oxypurinol to oxypurinol-7-riboside
   oxypurinol + udp-ribose => H+ + UDP + oxypurinol-7-riboside  (cytosol)
   Evidence: PMID 17655371

55. release of oxypurinol-7-riboside into hepatic vein
   oxypurinol-7-riboside [cytosol] <=> oxypurinol-7-riboside [extracellular]
   Evidence: PMID 17655371

56. uptake of oxypurinol by hepatocytes
   oxypurinol [extracellular] <=> oxypurinol [cytosol]
   Genes: SLC22A7
   Evidence: PMID 17655371

57. release of oxypurinol into portal blood
   H+ [cytosol] + oxypurinol [cytosol] <=> H+ [extracellular] + oxypurinol [extracellular]
   Evidence: PMID 17655371

58. uptake of allopurinol by the hepatocytes
   allopurinol [extracellular] <=> allopurinol [cytosol]
   Genes: SLC22A7
   Evidence: PMID 17655371

59. uptake of acetaminophen-glutathione-conjugate into the enterocytes
   acetaminophen-glutathione-conjugate [extracellular] <=> acetaminophen-glutathione-conjugate [cytosol]
   Evidence: PMID 533560

60. ACMPGLUTitr
   acetaminophen-glutathione-conjugate [cytosol] <=> acetaminophen-glutathione-conjugate [endoplasmic reticulum]

61. ACMPGLUTTRsc
   acetaminophen-glutathione-conjugate => glutamate + cysteine-conjugate-acetaminophen + glycine  (endoplasmic reticulum)

62. CYSACMPitr
   cysteine-conjugate-acetaminophen [endoplasmic reticulum] <=> cysteine-conjugate-acetaminophen [cytosol]

63. acetylation of cysteine-conjugate-acetaminophen in hepatocytes
   acetyl-CoA + cysteine-conjugate-acetaminophen => CoA + H+ + acetaminophen-mercapturate-conjugate/N-acetyl-cysteine-acetaminophen  (cytosol)
   Evidence: PMID 11215692

64. efflux of cysteine-conjugate-acetaminophen into hepatic vein
   ATP [cytosol] + H2O [cytosol] + cysteine-conjugate-acetaminophen [cytosol] => ADP [cytosol] + H+ [cytosol] + Pi [cytosol] + cysteine-conjugate-acetaminophen [extracellular]
   Evidence: PMID 1026559, 11215692

65. GLYitr
   glycine [endoplasmic reticulum] <=> glycine [cytosol]

66. uptake of allopurinol by the enterocytes
   Na+ [extracellular] + allopurinol [extracellular] => Na+ [cytosol] + allopurinol [cytosol]
   Genes: SLC28A1 or LOC110223730 or SLC28A3
   Evidence: PMID 14625347, 17722647

67. efflux of AM1Ac-cyclosporine into hepatic vein
   AM1Ac (cyclosporine) [cytosol] <=> AM1Ac (cyclosporine) [extracellular]
   Evidence: PMID 1788988, 8361996, 8595701, 3276417

68. efflux of AM1c-glucuronide into bile
   ATP [cytosol] + H2O [cytosol] + AM1c-glucuronide (cyclosporine) [cytosol] => ADP [cytosol] + H+ [cytosol] + Pi [cytosol] + AM1c-glucuronide (cyclosporine) [extracellular]
   Evidence: PMID 8361996, 8595701, 3276417, 1788988

69. release of S-carboxy ibuprofen glucuronide into hepatic vein
   S-carboxy ibuprofen glucuronide [cytosol] <=> S-carboxy ibuprofen glucuronide [extracellular]
   Evidence: PMID 9515184

70. release of R-carboxy ibuprofen into hepatic vein
   R-carboxy ibuprofen [cytosol] <=> R-carboxy ibuprofen [extracellular]
   Evidence: PMID 9515184

71. release of S-carboxy ibuprofen into hepatic vein
   S-carboxy ibuprofen [cytosol] <=> S-carboxy ibuprofen [extracellular]
   Evidence: PMID 9515184

72. oxidation of methyl-hydroxy-gliclazide to carboxy-gliclazide in hepatocytes
   O2 + Methyl-hydroxy-gliclazide => H+ + H2O + carboxy-gliclazide  (endoplasmic reticulum)
   Evidence: PMID 18204476, 1794262, 17517049, 8825191, 3984386

73. CRGLZitr
   carboxy-gliclazide [endoplasmic reticulum] <=> carboxy-gliclazide [cytosol]

74. excretion of carboxy-gliclazide into bile
   ATP [cytosol] + H2O [cytosol] + carboxy-gliclazide [cytosol] => ADP [cytosol] + H+ [cytosol] + Pi [cytosol] + carboxy-gliclazide [extracellular]
   Evidence: PMID 1794262

75. excretion of carboxy-gliclazide into hepatic vein
   carboxy-gliclazide [cytosol] <=> carboxy-gliclazide [extracellular]
   Evidence: PMID 8825191

76. beta-glucuronidase of cerivastatin-M1-glucuronide to M1 form, EC 3.2.1.31
   H2O + cerivastatin-M1-glucuronide => glucuronate + cerivastatin-M1  (endoplasmic reticulum)
   Genes: GUSB
   Evidence: PMID 9172950, 11950779, 15801541

77. hydroxylation of cerivastatin-M1 to M24 in hepatocytes, EC 1.14.14.1, 1.14.13.-
   H+ + NADPH + O2 + cerivastatin-M1 => H2O + NADP+ + cerivastatin-M24  (endoplasmic reticulum)
   Genes: ENSPCIG00000017371 or LOC110201914
   Evidence: PMID 10976657, 12433802, 9172950, 20739906, 9804052, 11129127

78. CRVSM24itr
   cerivastatin-M24 [endoplasmic reticulum] <=> cerivastatin-M24 [cytosol]

79. efflux of cerivastatin-M24 into bile
   ATP [cytosol] + H2O [cytosol] + cerivastatin-M24 [cytosol] => ADP [cytosol] + H+ [cytosol] + Pi [cytosol] + cerivastatin-M24 [extracellular]
   Genes: ABCG2

80. exit of cerivastatin-M24 into hepatic vein
   cerivastatin-M24 [cytosol] <=> cerivastatin-M24 [extracellular]
   Evidence: PMID 10976657

81. spontaneous conversion of glucuronide to cerivastatin-M22 in hepatocytes
   SAM + cerivastatin-M1-glucuronide => glucuronate + H+ + SAH + cerivastatin-M22  (endoplasmic reticulum)
   Evidence: PMID 9172950, 11950779, 15801541

82. CRVSM22itr
   cerivastatin-M22 [endoplasmic reticulum] <=> cerivastatin-M22 [cytosol]

83. de-lactonization of cerivastatin-M22 to cerivastatin-M1 in hepatocytes
   H+ + H2O + SAH + cerivastatin-M22 => SAM + cerivastatin-M1  (cytosol)
   Evidence: PMID 9172950, 11950779, 15801541

84. exit of cerivastatin-M1 into hepatic vein
   cerivastatin-M1 [cytosol] <=> cerivastatin-M1 [extracellular]
   Evidence: PMID 10976657

85. efflux of cerivastatin-M1 into bile
   ATP [cytosol] + H2O [cytosol] + cerivastatin-M1 [cytosol] => ADP [cytosol] + H+ [cytosol] + Pi [cytosol] + cerivastatin-M1 [extracellular]
   Genes: ABCG2

86. beta-glucuronidase of cerivastatin-M23-glucuronide to M23 form, EC 3.2.1.31
   H2O + cerivastatin-M23-glucuronide => glucuronate + cerivastatin-M23  (endoplasmic reticulum)
   Genes: GUSB
   Evidence: PMID 9172950, 11950779, 15801541

87. demethylation of cerivastatin-M23 to M24 in hepatocytes, EC 1.14.14.1, 1.14.13.-
   2 H+ + NADPH + O2 + SAH + cerivastatin-M23 => H2O2 + NADP+ + SAM + cerivastatin-M24  (endoplasmic reticulum)
   Genes: ENSPCIG00000017371 or LOC110201914
   Evidence: PMID 10976657, 12433802, 9172950, 20739906, 9804052, 11129127

88. spontaneous conversion of glucuronide to cerivastatin-M31 in hepatocytes
   SAM + cerivastatin-M23-glucuronide => glucuronate + H+ + SAH + cerivastatin-M31  (endoplasmic reticulum)
   Evidence: PMID 9172950, 11950779, 15801541

89. CRVSM31itr
   cerivastatin-M31 [cytosol] <=> cerivastatin-M31 [endoplasmic reticulum]

90. de-lactonization of cerivastatin-M31 to cerivastatin-M23 in hepatocytes
   H+ + H2O + SAH + cerivastatin-M31 => SAM + cerivastatin-M23  (cytosol)
   Evidence: PMID 9172950, 11950779, 15801541

91. efflux of cerivastatin-M23 into bile
   ATP [cytosol] + H2O [cytosol] + cerivastatin-M23 [cytosol] => ADP [cytosol] + H+ [cytosol] + Pi [cytosol] + cerivastatin-M23 [extracellular]
   Genes: ABCG2

92. exit of cerivastatin-M23 into hepatic vein
   cerivastatin-M23 [cytosol] <=> cerivastatin-M23 [extracellular]
   Evidence: PMID 10976657

93. exit of deoxy-fluvastatin-dinor into hepatic vein for excretion in urine
   deoxy-fluvastatin-dinor [cytosol] <=> deoxy-fluvastatin-dinor [extracellular]
   Evidence: PMID 8104114, 11368292

94. efflux of N-desisopropyl-fluvastatin into bile for excretion into faeces
   ATP [cytosol] + H2O [cytosol] + N-desisopropyl-fluvastatin [cytosol] => ADP [cytosol] + H+ [cytosol] + Pi [cytosol] + N-desisopropyl-fluvastatin [extracellular]
   Evidence: PMID 16046661, 16026004, 11368292

95. efflux of 31-O-Desmethyl,19-Hydroxy,37, 39-Epoxy-tacrolimus into bile
   ATP [cytosol] + H2O [cytosol] + 31-O-Desmethyl,19-Hydroxy,37, 39-Epoxy-tacrolimus [cytosol] => ADP [cytosol] + H+ [cytosol] + Pi [cytosol] + 31-O-Desmethyl,19-Hydroxy,37, 39-Epoxy-tacrolimus [extracellular]
   Evidence: PMID 10348790, 17965516, 12190331, 7534100

96. exit of 31-O-Desmethyl,19-Hydroxy,37, 39-Epoxy-tacrolimus into hepatic vein
   31-O-Desmethyl,19-Hydroxy,37, 39-Epoxy-tacrolimus [cytosol] => 31-O-Desmethyl,19-Hydroxy,37, 39-Epoxy-tacrolimus [extracellular]
   Evidence: PMID 10348790, 17965516, 12190331, 7534100

97. exit of des-isopropyl-dihydro-fluvastatin-tetranor-glucuronide into hepatic vein for excretion in urine
   des-isopropyl-dihydro-fluvastatin-tetranor-glucuronide [cytosol] <=> des-isopropyl-dihydro-fluvastatin-tetranor-glucuronide [extracellular]
   Evidence: PMID 8104114, 11368292

98. exit of des-isopropyl-dihydro-fluvastatin-tetranor into hepatic vein for excretion in urine
   des-isopropyl-dihydro-fluvastatin-tetranor [cytosol] <=> des-isopropyl-dihydro-fluvastatin-tetranor [extracellular]
   Evidence: PMID 8104114, 11368292

99. efflux of glucuronide-conjugate of 3-methoxy-acetaminophen into hepatic vein
   ATP [cytosol] + H2O [cytosol] + glucuronide-conjugate of 3-methoxy-acetaminophen [cytosol] => ADP [cytosol] + H+ [cytosol] + Pi [cytosol] + glucuronide-conjugate of 3-methoxy-acetaminophen [extracellular]
   Evidence: PMID 1026559, 11215692

100. efflux of glucuronide-thiomethyl-acetaminophen conjugate into hepatic vein
   ATP [cytosol] + H2O [cytosol] + glucuronide-thiomethyl-acetaminophen conjugate [cytosol] => ADP [cytosol] + H+ [cytosol] + Pi [cytosol] + glucuronide-thiomethyl-acetaminophen conjugate [extracellular]
   Evidence: PMID 1026559, 11215692

101. uptake of ibuprofen-R into hepatocytes
   urate [cytosol] + ibuprofen-R [extracellular] <=> urate [extracellular] + ibuprofen-R [cytosol]
   Evidence: PMID 9918568, 21389119, 10462545, 18309312, 12883891

102. thioesterification of ibuprofen_R in hepatocytes, EC 6.2.1.3
   ATP + CoA + ibuprofen-R => AMP + PPi + ibuprofen-CoA-R form  (cytosol)
   Genes: ACSL1
   Evidence: PMID 10725307, 1859831, 8381432, 18988084

103. chiral conversion of R to S form of iburpofen in hepatocytes, EC 5.1.99.4
   ibuprofen-CoA-R form <=> ibuprofen-CoA-S form  (cytosol)
   Genes: AMACR
   Evidence: PMID 8381432, 19949916

104. hydrolysis of ibuprofen-CoA in hepatocytes, EC 3.1.2.2, 3.1.2.27, 3.1.2.-
   H2O + ibuprofen-CoA-S form => CoA + H+ + ibuprofen-S  (cytosol)
   Genes: ACOT8 or ENSPCIG00000018202 or ENSPCIG00000023433 or ENSPCIG00000024095 or LOC110208356
   Evidence: PMID 9299485

105. biliary excretion of ibuprofen from hepatocytes
   ATP [cytosol] + H2O [cytosol] + ibuprofen-S [cytosol] => ADP [cytosol] + H+ [cytosol] + Pi [cytosol] + ibuprofen-S [extracellular]
   Evidence: PMID 20032540

106. uptake of ibuprofen-S into hepatocytes
   urate [cytosol] + ibuprofen-S [extracellular] <=> urate [extracellular] + ibuprofen-S [cytosol]
   Evidence: PMID 9918568, 21389119, 10462545, 18309312, 12883891

107. passive diffusion of ibuprofen_S
   ibuprofen-S [extracellular] <=> ibuprofen-S [cytosol]
   Evidence: PMID 20726987

108. IBUP Sitr
   ibuprofen-S [cytosol] <=> ibuprofen-S [endoplasmic reticulum]

109. glucuronidation of ibuprofen in hepatocytes, EC 2.4.1.17
   UDP-glucuronate + ibuprofen-S => UDP + ibuprofen acyl glucuronide  (endoplasmic reticulum)
   Genes: LOC110198831
   Evidence: PMID 21862693, 11154740, 10836148, 20926620

110. IBUPGLUCitr
   ibuprofen acyl glucuronide [endoplasmic reticulum] <=> ibuprofen acyl glucuronide [cytosol]

111. uptake of ibuprofen acyl glucuronide into hepatocytes
   ibuprofen acyl glucuronide [extracellular] <=> ibuprofen acyl glucuronide [cytosol]

112. release of iboprofen acyl glucuronides into the portal blood
   ATP [cytosol] + H2O [cytosol] + ibuprofen acyl glucuronide [cytosol] => ADP [cytosol] + H+ [cytosol] + Pi [cytosol] + ibuprofen acyl glucuronide [extracellular]
   Evidence: PMID 19889793

113. oxidation of S-ibuprofen to 2-hydroxy-ibuprofen in heaptocytes, EC 1.14.13.-, 1.14.14.1
   H+ + NADPH + O2 + ibuprofen-S => H2O + NADP+ + 2-hydroxy-S-ibuprofen  (endoplasmic reticulum)
   Genes: ENSPCIG00000017371 or LOC110201914
   Evidence: PMID 9296349, 12296989, 18787056

114. glucuronidation of S-2-hydroxy ibuprofen, EC 2.4.1.17
   UDP-glucuronate + 2-hydroxy-S-ibuprofen => UDP + 2-hydroxy S-ibuprofen-glucuronide  (endoplasmic reticulum)
   Genes: LOC110198831
   Evidence: PMID 9515184

115. 2HIBUPGLUC Sitr
   2-hydroxy S-ibuprofen-glucuronide [endoplasmic reticulum] <=> 2-hydroxy S-ibuprofen-glucuronide [cytosol]

116. release of 2-hydroxy S-ibuprofen-glucuronide into hepatic vein
   2-hydroxy S-ibuprofen-glucuronide [cytosol] <=> 2-hydroxy S-ibuprofen-glucuronide [extracellular]
   Evidence: PMID 9515184

117. 2HIBUP Sitr
   2-hydroxy-S-ibuprofen [endoplasmic reticulum] <=> 2-hydroxy-S-ibuprofen [cytosol]

118. release of S-2-hydroxy-ibuprofen into hepatic vein
   2-hydroxy-S-ibuprofen [cytosol] <=> 2-hydroxy-S-ibuprofen [extracellular]
   Evidence: PMID 9515184

119. oxidation of S-ibuprofen to 3-hydroxy-ibuprofen in heaptocytes, EC 1.14.13.-, 1.14.14.1
   H+ + NADPH + O2 + ibuprofen-S => H2O + NADP+ + 3-hydroxy S-ibuprofen  (endoplasmic reticulum)
   Genes: ENSPCIG00000017371 or LOC110201914
   Evidence: PMID 9296349, 18787056

120. glucuronidation of S-3-hydroxy ibuprofen, EC 2.4.1.17
   UDP-glucuronate + 3-hydroxy S-ibuprofen => UDP + 3-hydroxy S-ibuprofen-glucuronide  (endoplasmic reticulum)
   Genes: LOC110198831
   Evidence: PMID 9515184

121. 3HIBUPGLUC Sitr
   3-hydroxy S-ibuprofen-glucuronide [endoplasmic reticulum] <=> 3-hydroxy S-ibuprofen-glucuronide [cytosol]

122. release of 3-hydroxy S-ibuprofen-glucuronide into hepatic vein
   3-hydroxy S-ibuprofen-glucuronide [cytosol] <=> 3-hydroxy S-ibuprofen-glucuronide [extracellular]
   Evidence: PMID 9515184

123. 3HIBUP Sitr
   3-hydroxy S-ibuprofen [endoplasmic reticulum] <=> 3-hydroxy S-ibuprofen [cytosol]

124. release of S-3-hydroxy-ibuprofen into hepatic vein
   3-hydroxy S-ibuprofen [cytosol] <=> 3-hydroxy S-ibuprofen [extracellular]
   Evidence: PMID 9515184

125. taurine conjugation of S-ibuprofen
   taurine + ibuprofen-CoA-S form => CoA + H+ + taurine conjugate of S-ibuprofen  (cytosol)

126. release of taurine conjugate of S-ibuprofen into hepatic vein
   taurine conjugate of S-ibuprofen [cytosol] <=> taurine conjugate of S-ibuprofen [extracellular]
   Evidence: PMID 9515184

127. passive diffusion of ibuprofen_R
   ibuprofen-R [extracellular] <=> ibuprofen-R [cytosol]
   Evidence: PMID 20726987

128. IBUP Ritr
   ibuprofen-R [cytosol] <=> ibuprofen-R [endoplasmic reticulum]

129. oxidation of R-ibuprofen to 2-hydroxy-ibuprofen in heaptocytes, EC 1.14.13.-, 1.14.14.1
   H+ + NADPH + O2 + ibuprofen-R => H2O + NADP+ + 2-hydroxy-R-ibuprofen  (endoplasmic reticulum)
   Genes: ENSPCIG00000017371 or LOC110201914
   Evidence: PMID 9296349, 18787056

130. 2HIBUP Ritr
   2-hydroxy-R-ibuprofen [endoplasmic reticulum] <=> 2-hydroxy-R-ibuprofen [cytosol]

131. release of R-2-hydroxy-ibuprofen into hepatic vein
   2-hydroxy-R-ibuprofen [cytosol] <=> 2-hydroxy-R-ibuprofen [extracellular]
   Evidence: PMID 9515184

132. oxidation of R-ibuprofen to 3-hydroxy-ibuprofen in heaptocytes, EC 1.14.13.-, 1.14.14.1
   H+ + NADPH + O2 + ibuprofen-R => H2O + NADP+ + 3-hydroxy R-ibuprofen  (endoplasmic reticulum)
   Genes: ENSPCIG00000017371 or LOC110201914
   Evidence: PMID 9296349, 18787056

133. 3HIBUP Ritr
   3-hydroxy R-ibuprofen [endoplasmic reticulum] <=> 3-hydroxy R-ibuprofen [cytosol]

134. release of R-3-hydroxy-ibuprofen into hepatic vein
   3-hydroxy R-ibuprofen [cytosol] <=> 3-hydroxy R-ibuprofen [extracellular]
   Evidence: PMID 9515184

135. uptake of Losartan-E3174 into hepatocytes via diffusion
   Losartan-E3174/ losartan-M6 [extracellular] <=> Losartan-E3174/ losartan-M6 [cytosol]
   Evidence: PMID 16029066

136. uptake of Losartan-E3174 into hepatocytes
   chloride [cytosol] + Losartan-E3174/ losartan-M6 [extracellular] <=> chloride [extracellular] + Losartan-E3174/ losartan-M6 [cytosol]
   Evidence: PMID 12024214

137. LST4EXPitr
   Losartan-E3174/ losartan-M6 [endoplasmic reticulum] <=> Losartan-E3174/ losartan-M6 [cytosol]

138. uptake of Losartan-N2-glucuronide / Losartan-M7 into hepatocytes
   chloride [cytosol] + Losartan-N2-glucuronide / Losartan-M7 [extracellular] <=> chloride [extracellular] + Losartan-N2-glucuronide / Losartan-M7 [cytosol]
   Evidence: PMID 12024214

139. uptake of Losartan-N2-glucuronide / Losartan-M7 into hepatocytes via diffusion
   Losartan-N2-glucuronide / Losartan-M7 [extracellular] <=> Losartan-N2-glucuronide / Losartan-M7 [cytosol]
   Evidence: PMID 16029066

140. LSTNM7itr
   Losartan-N2-glucuronide / Losartan-M7 [endoplasmic reticulum] <=> Losartan-N2-glucuronide / Losartan-M7 [cytosol]

141. uptake of losartan via antiport into enterocytes
   chloride [cytosol] + Losartan [extracellular] <=> chloride [extracellular] + Losartan [cytosol]
   Evidence: PMID 12024214

142. efflux of losartan by P-gp from the enterocytes into lumen, EC 3.6.3.44
   ATP [cytosol] + H2O [cytosol] + Losartan [cytosol] => ADP [cytosol] + H+ [cytosol] + Pi [cytosol] + Losartan [extracellular]
   Genes: ENSPCIG00000006732
   Evidence: PMID 20103563

143. uptake of losartan via diffusion into enterocytes
   Losartan [extracellular] <=> Losartan [cytosol]
   Evidence: PMID 10725273, 18824524

144. LSTNitr
   Losartan [cytosol] <=> Losartan [endoplasmic reticulum]

145. oxidation of losartan to active metabolite EXP3174 (M6) in hepatocytes, EC 1.14.13.-
   O2 + Losartan => H+ + H2O + Losartan-E3174/ losartan-M6  (endoplasmic reticulum)
   Genes: ENSPCIG00000017371 or LOC110201914
   Evidence: PMID 16029066, 7736913, 1352222, 8529329, 7736926, 11408373

146. glucuronidation of losartan-M6 to losartan-M4 in hepatocytes
   UDP-glucuronate + Losartan-E3174/ losartan-M6 => UDP + Losartan-M4 (glucuronide derivative)  (endoplasmic reticulum)
   Evidence: PMID 16029066, 1352222, 18378273

147. LSTNM4itr
   Losartan-M4 (glucuronide derivative) [cytosol] <=> Losartan-M4 (glucuronide derivative) [endoplasmic reticulum]

148. formation of losartan-N1-glucuronide in hepatocytes, EC 2.4.1.17
   UDP-glucuronate + Losartan => UDP + Losartan-N1-glucuronide  (endoplasmic reticulum)
   Genes: LOC110198831
   Evidence: PMID 18378273

149. LSTN1GLUCitr
   Losartan-N1-glucuronide [cytosol] <=> Losartan-N1-glucuronide [endoplasmic reticulum]

150. oxidation of losartan to Losartan-M1 in hepatocytes, EC 1.14.13.-
   H+ + NADPH + O2 + Losartan => H2O + NADP+ + Losartan-M1  (endoplasmic reticulum)
   Genes: ENSPCIG00000017371 or LOC110201914
   Evidence: PMID 16029066, 1352222, 18378273

151. LSTNM1itr
   Losartan-M1 [cytosol] <=> Losartan-M1 [endoplasmic reticulum]

152. oxidation of losartan to Losartan-M2 in hepatocytes, EC 1.14.13.-
   H+ + NADPH + O2 + Losartan => H2O + NADP+ + Losartan-M2  (endoplasmic reticulum)
   Genes: ENSPCIG00000017371 or LOC110201914
   Evidence: PMID 16029066, 1352222, 18378273

153. LSTNM2itr
   Losartan-M2 [cytosol] <=> Losartan-M2 [endoplasmic reticulum]

154. oxidation of losartan to Losartan-M5 in hepatocytes, EC 1.14.13.-
   H+ + NADPH + O2 + Losartan => H2O + NADP+ + Losartan-M5  (endoplasmic reticulum)
   Genes: ENSPCIG00000017371 or LOC110201914
   Evidence: PMID 16029066, 1352222, 18378273

155. LSTNM5itr
   Losartan-M5 [cytosol] <=> Losartan-M5 [endoplasmic reticulum]

156. glucuronidation of losartan to losartan-M7/Losartan-N2-glucuronide in hepatocytes, EC 2.4.1.17
   UDP-glucuronate + Losartan => UDP + Losartan-N2-glucuronide / Losartan-M7  (endoplasmic reticulum)
   Genes: LOC110198831
   Evidence: PMID 16029066, 1352222, 18378273

157. efflux of Torasemide-M1 into hepatic vein
   chloride [extracellular] + Torasemide-M1 [cytosol] <=> chloride [cytosol] + Torasemide-M1 [extracellular]
   Evidence: PMID 9474471, 16934049, 10919840

158. efflux of Torasemide-M3 into hepatic vein
   chloride [extracellular] + Torasemide-M3 [cytosol] <=> chloride [cytosol] + Torasemide-M3 [extracellular]
   Evidence: PMID 9474471, 16934049, 10919840

159. efflux of Torasemide-M5 into hepatic vein
   chloride [extracellular] + Torasemide-M5 [cytosol] <=> chloride [cytosol] + Torasemide-M5 [extracellular]
   Evidence: PMID 9474471, 16934049, 10919840

160. efflux of Torasemide into hepatic vein
   chloride [extracellular] + Torasemide [cytosol] <=> chloride [cytosol] + Torasemide [extracellular]
   Evidence: PMID 9474471, 16934049, 10919840

161. uptake of torasemide into enterocytes via antiport
   HCO3- [cytosol] + Torasemide [extracellular] <=> HCO3- [extracellular] + Torasemide [cytosol]

162. uptake of 2-hydroxy-atorvastatin-acid into hepatocytes
   HCO3- [cytosol] + 2-hydroxy-atorvastatin-acid / ortho-hydroxy-atorvastatin acid [extracellular] <=> HCO3- [extracellular] + 2-hydroxy-atorvastatin-acid / ortho-hydroxy-atorvastatin acid [cytosol]
   Genes: ENSPCIG00000009735 or SLCO2B1
   Evidence: PMID 21942630

163. conversion of 2-hydroxy-atorvastatin-acid to its lactone form in hepatocytes
   ATP + 2-hydroxy-atorvastatin-acid / ortho-hydroxy-atorvastatin acid => AMP + PPi + 2-hydroxy-atorvastatin-lactone / ortho-hydroxy-atorvastatin lactone  (cytosol)
   Evidence: PMID 11038166, 14531725, 11950779

164. conversion of 2-hydroxy-atorvastatin-lactone to its acid form in hepatocytes, EC 3.1.1.2
   H2O + 2-hydroxy-atorvastatin-lactone / ortho-hydroxy-atorvastatin lactone => H+ + 2-hydroxy-atorvastatin-acid / ortho-hydroxy-atorvastatin acid  (cytosol)
   Genes: PON3
   Evidence: PMID 11038166, 14531725, 11950779

165. efflux of 2-hydroxy-atorvastatin-acid into bile
   ATP [cytosol] + H2O [cytosol] + 2-hydroxy-atorvastatin-acid / ortho-hydroxy-atorvastatin acid [cytosol] => ADP [cytosol] + H+ [cytosol] + Pi [cytosol] + 2-hydroxy-atorvastatin-acid / ortho-hydroxy-atorvastatin acid [extracellular]
   Genes: ENSPCIG00000006732 or ABCC2
   Evidence: PMID 17470524, 16258024

166. efflux of 2-hydroxy-atorvastatin-acid into portal blood
   2-hydroxy-atorvastatin-acid / ortho-hydroxy-atorvastatin acid [cytosol] <=> 2-hydroxy-atorvastatin-acid / ortho-hydroxy-atorvastatin acid [extracellular]
   Evidence: PMID 14531725, 9804052, 12036392, 18720283

167. 2HATVACIDitr
   2-hydroxy-atorvastatin-acid / ortho-hydroxy-atorvastatin acid [endoplasmic reticulum] <=> 2-hydroxy-atorvastatin-acid / ortho-hydroxy-atorvastatin acid [cytosol]

168. efflux of 2-hydroxy-atorvastatin-lactone into bile
   ATP [cytosol] + H2O [cytosol] + 2-hydroxy-atorvastatin-lactone / ortho-hydroxy-atorvastatin lactone [cytosol] => ADP [cytosol] + H+ [cytosol] + Pi [cytosol] + 2-hydroxy-atorvastatin-lactone / ortho-hydroxy-atorvastatin lactone [extracellular]
   Genes: ENSPCIG00000006732 or ABCC2
   Evidence: PMID 17470524, 16258024

169. efflux of 2-hydroxy-atorvastatin-lactone into portal blood
   2-hydroxy-atorvastatin-lactone / ortho-hydroxy-atorvastatin lactone [cytosol] <=> 2-hydroxy-atorvastatin-lactone / ortho-hydroxy-atorvastatin lactone [extracellular]
   Evidence: PMID 14531725, 9804052, 12036392, 18720283

170. uptake of 2-hydroxy-atorvastatin-lactone into hepatocytes
   HCO3- [cytosol] + 2-hydroxy-atorvastatin-lactone / ortho-hydroxy-atorvastatin lactone [extracellular] <=> HCO3- [extracellular] + 2-hydroxy-atorvastatin-lactone / ortho-hydroxy-atorvastatin lactone [cytosol]
   Genes: ENSPCIG00000009735 or SLCO2B1
   Evidence: PMID 21942630

171. uptake of 3-alpha-5-beta-dihydroxy pravastatin by hepatocytes
   HCO3- [cytosol] + 3'-alpha,5'beta-dihydroxy-pravastatin / 3'-alpha5'beta6'beta-trihydroxy pravastatin [extracellular] <=> HCO3- [extracellular] + 3'-alpha,5'beta-dihydroxy-pravastatin / 3'-alpha5'beta6'beta-trihydroxy pravastatin [cytosol]
   Genes: ENSPCIG00000009735 or SLCO2B1
   Evidence: PMID 17177112

172. 3-alpha-5-beta-dihydroxy pravastatin exit into portal blood
   3'-alpha,5'beta-dihydroxy-pravastatin / 3'-alpha5'beta6'beta-trihydroxy pravastatin [cytosol] <=> 3'-alpha,5'beta-dihydroxy-pravastatin / 3'-alpha5'beta6'beta-trihydroxy pravastatin [extracellular]
   Evidence: PMID 11192473

173. 35DHPVSitr
   3'-alpha,5'beta-dihydroxy-pravastatin / 3'-alpha5'beta6'beta-trihydroxy pravastatin [endoplasmic reticulum] <=> 3'-alpha,5'beta-dihydroxy-pravastatin / 3'-alpha5'beta6'beta-trihydroxy pravastatin [cytosol]

174. uptake of 3-hydroxy pravastatin by hepatocytes
   HCO3- [cytosol] + 3'-S-hydroxy-pravastatin [extracellular] <=> HCO3- [extracellular] + 3'-S-hydroxy-pravastatin [cytosol]
   Genes: ENSPCIG00000009735 or SLCO2B1
   Evidence: PMID 17177112

175. efflux of 3-S-hydroxy-pravastatin into bile
   ATP [cytosol] + H2O [cytosol] + 3'-S-hydroxy-pravastatin [cytosol] => ADP [cytosol] + H+ [cytosol] + Pi [cytosol] + 3'-S-hydroxy-pravastatin [extracellular]
   Genes: ABCG2 or ABCB11 or ABCC2
   Evidence: PMID 16714062, 17177112

176. 3-hydroxy pravastatin exit into portal blood
   3'-S-hydroxy-pravastatin [cytosol] <=> 3'-S-hydroxy-pravastatin [extracellular]
   Evidence: PMID 11192473

177. 3HPVSitr
   3'-S-hydroxy-pravastatin [endoplasmic reticulum] <=> 3'-S-hydroxy-pravastatin [cytosol]

178. 3HPVSCOAhc
   ATP + CoA + 3'-S-hydroxy-pravastatin => AMP + PPi + 3'-S-hydroxy-pravastatin-CoA  (cytosol)

179. 3HPVSCOAitm
   3'-S-hydroxy-pravastatin-CoA [mitochondria] <=> 3'-S-hydroxy-pravastatin-CoA [cytosol]

180. 3HPVSCOAitx
   3'-S-hydroxy-pravastatin-CoA [cytosol] <=> 3'-S-hydroxy-pravastatin-CoA [peroxisome]

181. beta oxidation of 3-S-hydroxy-pravastatin-CoA to tetranor-CoA in hepatocytes, peroxisomes, EC 1.3.3.6, 4.2.1.17, 1.1.1.35, 2.3.1.16
   2 CoA + 2 H2O + 2 NAD+ + O2 + 3'-S-hydroxy-pravastatin-CoA => 2 acetyl-CoA + 2 H+ + 2 H2O2 + 2 NADH + 3'-S-hydroxy-pravastatin-tetranor-CoA  (peroxisome)
   Genes: ACAA1 or HSD17B4 or ACOX1 or EHHADH
   Evidence: PMID 1680649

Subsystem: Drug metabolism